Urate degradation in Sporisorium graminicola

Class: Purine metabolism. Proteins placed by automatic annotation (unreviewed entries).

Sub-pathway: (S)-allantoin from urate
Step 1 of 3: factor independent urate hydroxylase (EC 1.7.3.3). Genes: EX895_000902 (A0A4U7L0Z6)
  urate + O2 + H2O = 5-hydroxyisourate + H2O2 [RHEA:21368]
